Selenocompound metabolism in Adiantum capillus-veneris
Subsystem of Model Exported from COBRA Toolbox (emilpaulitz/PCM), a genome-scale metabolic model of Adiantum capillus-veneris. It holds 13 reactions and 9 genes.

1. Diffusion of selenate (analogously to SO4) (Tr_SeO4)
   Selenate [cytosol] ⇌ Selenate [chloroplast]

2. ATP:selenate adenylyltransferase (R04929), EC 2.7.7.4
   Adenosine 5-triphosphate + H+, proton + Selenate → Diphosphate, Pyrophosphate + Adenylyl selenate  (chloroplast)
   Genes: At4g14680 or At5g43780 or At3g22890 or At1g19920
   Note: Imported from aragem model, gpr from Uniprot

3. hydrogen selenide:NADP+ oxidoreductase (R03596), EC 1.8.1.9
   3 NADPH + 5 H+, proton + Selenite → 3 H2O, water + 3 NADP+ + Hydrogen selenide  (chloroplast)
   Genes: NTRC [GOP47_0012863]

4. selenocystathionine L-homocysteine-lyase (deaminating) (R04941), EC 4.4.1.13
   H2O, water + L-Selenocystathionine → Ammonia + Pyruvate + Selenohomocysteine  (chloroplast)
   Genes: At3g57050

5. Transport of Selenohomocysteine (Tr_SeHcys)
   Selenohomocysteine [chloroplast] → Selenohomocysteine [cytosol]

6. Se-methyl-L-selenocysteine methaneselenol-lyase (deaminating; pyruvate-forming) (R09366), EC 4.4.1.1, 4.4.1.13
   H2O, water + Se-Methyl-L-selenocysteine → Ammonia + Pyruvate + Methaneselenol  (chloroplast)
   Genes: At3g57050

7. S-adenosyl-L-methionine:methaneselenol Se-methyltransferase (R09369), EC 2.1.1.-
   S-Adenosylmethionine + Methaneselenol ⇌ Adenosylhomocysteine + H+, proton + Dimethyl selenide  (chloroplast)

8. S-adenosyl-L-methionine:thiol S-methyltransferase (R04931), EC 2.1.1.9
   S-Adenosylmethionine + L-Selenocysteine ⇌ Adenosylhomocysteine + H+, proton + Se-Methyl-L-selenocysteine  (chloroplast)
   Genes: Q4VNK0

9. O3-Acetyl-L-serine acetate-lyase (adding hydrogen sulfide) (R03601), EC 2.5.1.47
   O-Acetyl-L-serine + Hydrogen selenide → Acetate + H+, proton + L-Selenocysteine  (chloroplast)
   Genes: LOC147443034 [GOP47_0014778]

10. plant cystathionine gamma-synthase (SeCTHS_h), EC 2.5.1.48
   O-Phosphohomoserine + L-Selenocysteine → Orthophosphate + L-Selenocystathionine  (chloroplast)
   Genes: At3g01120

Boundary reactions, cytosol, both ways: Selenate.

Boundary reactions, cytosol, leaves the system: Selenohomocysteine.

Boundary reactions, chloroplast, leaves the system: Dimethyl selenide.